One subsystem of AGORA2 Photobacterium leiognathi subsp mandapamensis svers11, a genome-scale metabolic model of Photobacterium leiognathi subsp mandapamensis svers11, version 2.01: 23 reactions and 20 genes.
Reactions are grouped by the subsystem they have in other AGORA2 strains.

1. Carbamoyl-Phosphate Synthase (Glutamine-Hydrolysing), EC 6.3.5.5
   2 ATP + L-glutamine + H2O + Bicarbonate => 2 ADP + Carbamoyl phosphate + L-glutamate + 2 H+ + phosphate  (cytoplasm)
   Genes: Photobacterium_leiognathi_subsp_mandapamensis_svers11__.RAST.CDS.2489 and Photobacterium_leiognathi_subsp_mandapamensis_svers11__.RAST.CDS.2490

2. aspartate carbamoyltransferase, EC 2.1.3.2
   L-aspartate + Carbamoyl phosphate => N-Carbamoyl-L-aspartate + H+ + phosphate  (cytoplasm)
   Genes: Photobacterium_leiognathi_subsp_mandapamensis_svers11__.RAST.CDS.3892 or Photobacterium_leiognathi_subsp_mandapamensis_svers11__.RAST.CDS.3893

3. Dihydroorotase, EC 3.5.2.3
   (S)-dihydroorotate + H2O <=> N-Carbamoyl-L-aspartate + H+  (cytoplasm)
   Genes: Photobacterium_leiognathi_subsp_mandapamensis_svers11__.RAST.CDS.742

4. CTP Synthase (Glutamine), EC 6.3.4.2
   ATP + L-glutamine + H2O + UTP => ADP + CTP + L-glutamate + 2 H+ + phosphate  (cytoplasm)
   Genes: Photobacterium_leiognathi_subsp_mandapamensis_svers11__.RAST.CDS.2039

5. dihydoorotic acid dehydrogenase (quinone8), EC 1.3.5.2
   (S)-dihydroorotate + Ubiquinone-8 => Orotate + Ubiquinol-8  (cytoplasm)
   Genes: Photobacterium_leiognathi_subsp_mandapamensis_svers11__.RAST.CDS.1067

6. Orotidine-5-phosphate pyrophosphate phosphoribosyltransferase, EC 2.4.2.10
   Orotate + 5-Phospho-alpha-D-ribose 1-diphosphate => Orotidine 5-phosphate + Diphosphate  (cytoplasm)
   Genes: Photobacterium_leiognathi_subsp_mandapamensis_svers11__.RAST.CDS.2238

7. Orotidine-5-Phosphate Decarboxylase, EC 4.1.1.23
   H+ + Orotidine 5-phosphate => CO2 + UMP  (cytoplasm)
   Genes: Photobacterium_leiognathi_subsp_mandapamensis_svers11__.RAST.CDS.703

8. dihydroorotic acid (menaquinone-8), EC 1.3.5.2
   (S)-dihydroorotate + Menaquinone 8 => Menaquinol 8 + Orotate  (cytoplasm)
   Genes: Photobacterium_leiognathi_subsp_mandapamensis_svers11__.RAST.CDS.1067

9. Uridine Kinase (ATP:Uridine), EC 2.7.1.213, 2.7.1.48
   ATP + Uridine => ADP + H+ + UMP  (cytoplasm)
   Genes: Photobacterium_leiognathi_subsp_mandapamensis_svers11__.RAST.CDS.1512

10. cytidine kinase (dCTP:Cytidine), EC 2.7.1.48
   Cytidine + dCTP => CMP + dCDP + H+  (cytoplasm)
   Genes: Photobacterium_leiognathi_subsp_mandapamensis_svers11__.RAST.CDS.1512

11. cytidine kinase (dUTP:Cytidine), EC 2.7.1.48
   Cytidine + dUTP => CMP + dUDP + H+  (cytoplasm)
   Genes: Photobacterium_leiognathi_subsp_mandapamensis_svers11__.RAST.CDS.1512

12. cytidine kinase (dATP:Cytidine), EC 2.7.1.48
   Cytidine + dATP => CMP + dADP + H+  (cytoplasm)
   Genes: Photobacterium_leiognathi_subsp_mandapamensis_svers11__.RAST.CDS.1512

13. cytidine kinase (dGTP:Cytidine), EC 2.7.1.48
   Cytidine + dGTP => CMP + dGDP + H+  (cytoplasm)
   Genes: Photobacterium_leiognathi_subsp_mandapamensis_svers11__.RAST.CDS.1512

14. cytidine kinase (dTTP:Cytidine), EC 2.7.1.48
   Cytidine + dTTP => CMP + dTDP + H+  (cytoplasm)
   Genes: Photobacterium_leiognathi_subsp_mandapamensis_svers11__.RAST.CDS.1512

15. uridine kinase (GTP:Uridine), EC 2.7.1.48
   GTP + Uridine => GDP + H+ + UMP  (cytoplasm)
   Genes: Photobacterium_leiognathi_subsp_mandapamensis_svers11__.RAST.CDS.1512

16. uridine kinase (ITP:Uridine), EC 2.7.1.48
   ITP(3-) + Uridine => H+ + IDP(3-) + UMP  (cytoplasm)
   Genes: Photobacterium_leiognathi_subsp_mandapamensis_svers11__.RAST.CDS.1512

17. uridine kinase (UTP:Uridine), EC 2.7.1.48
   Uridine + UTP => H+ + UDP + UMP  (cytoplasm)
   Genes: Photobacterium_leiognathi_subsp_mandapamensis_svers11__.RAST.CDS.1512

18. uridine kinase (dCTP:Uridine), EC 2.7.1.48
   dCTP + Uridine => dCDP + H+ + UMP  (cytoplasm)
   Genes: Photobacterium_leiognathi_subsp_mandapamensis_svers11__.RAST.CDS.1512

19. uridine kinase (dUTP:Uridine), EC 2.7.1.48
   dUTP + Uridine => dUDP + H+ + UMP  (cytoplasm)
   Genes: Photobacterium_leiognathi_subsp_mandapamensis_svers11__.RAST.CDS.1512

20. uridine kinase (dATP:Uridine), EC 2.7.1.48
   dATP + Uridine => dADP + H+ + UMP  (cytoplasm)
   Genes: Photobacterium_leiognathi_subsp_mandapamensis_svers11__.RAST.CDS.1512

21. uridine kinase (dGTP:Uridine), EC 2.7.1.48
   dGTP + Uridine => dGDP + H+ + UMP  (cytoplasm)
   Genes: Photobacterium_leiognathi_subsp_mandapamensis_svers11__.RAST.CDS.1512

22. uridine kinase (dTTP:Uridine), EC 2.7.1.48
   dTTP + Uridine => dTDP + H+ + UMP  (cytoplasm)
   Genes: Photobacterium_leiognathi_subsp_mandapamensis_svers11__.RAST.CDS.1512

23. yUMP synthetase, EC 4.2.1.70
   alpha-D-Ribose 5-phosphate + uracil <=> H2O + Pseudouridine 5-phosphate  (cytoplasm)
   Genes: (Photobacterium_leiognathi_subsp_mandapamensis_svers11__.RAST.CDS.2473 and Photobacterium_leiognathi_subsp_mandapamensis_svers11__.RAST.CDS.1690) or (Photobacterium_leiognathi_subsp_mandapamensis_svers11__.RAST.CDS.1497 and Photobacterium_leiognathi_subsp_mandapamensis_svers11__.RAST.CDS.654 and (Photobacterium_leiognathi_subsp_mandapamensis_svers11__.RAST.CDS.636 or Photobacterium_leiognathi_subsp_mandapamensis_svers11__.RAST.CDS.2083) and Photobacterium_leiognathi_subsp_mandapamensis_svers11__.RAST.CDS.1176 and (Photobacterium_leiognathi_subsp_mandapamensis_svers11__.RAST.CDS.3808 or Photobacterium_leiognathi_subsp_mandapamensis_svers11__.RAST.CDS.3944) and Photobacterium_leiognathi_subsp_mandapamensis_svers11__.RAST.CDS.1533)

Subsystem: Pyrimidine synthesis